Citrate cycle (TCA cycle) in unclassified Sutterella (metagenomic species pangenome msp_0919)
Subsystem of Gut microbiome atlas model msp_0919, a genome-scale metabolic model of unclassified Sutterella (metagenomic species pangenome msp_0919). It holds 7 reactions.
The model file names no subsystems; reactions are grouped by the subsystem or pathway that their identifiers have in BiGG, VMH, KEGG or MetaCyc, so a group may be only a fragment of its pathway.

1. (S)-malate:NAD+ oxidoreductase, EC 1.1.1.37
   NAD + L-Malate <-> NADH + Oxaloacetate + H+  (cytosol)

2. Citrate oxaloacetate-lyase ((pro-3S)-CH2COO- -> acetyl-CoA), EC 2.3.3.1, 2.3.3.3, 4.1.3.7
   H2O + Acetyl-CoA + Oxaloacetate -> CoA + H+ + Citrate  (cytosol)

3. citrate hydro-lyase, EC 4.2.1.3, 4.2.1.4
   Citrate <-> H2O + cis-Aconitate  (cytosol)

4. isocitrate hydro-lyase, EC 4.2.1.3
   Isocitrate <-> H2O + cis-Aconitate  (cytosol)

5. Isocitrate:NAD+ oxidoreductase (decarboxylating), EC 1.1.1.41, 1.1.1.286
   NAD + Isocitrate -> NADH + CO2 + 2-Oxoglutarate  (cytosol)

6. (S)-Malate hydro-lyase, EC 4.2.1.2
   L-Malate <-> H2O + Fumarate  (cytosol)

7. Succinate:ubiquinone oxidoreductase, EC 1.3.5.1
   Succinate + Q <-> Fumarate + QH2  (cytosol)